A KEGG organism pathway
Organism: Adlercreutzia hattorii (Prokaryotes > Bacteria > Actinomycetota > Adlercreutzia)
Genes are placed on KEGG's reference pathway by orthology. The organism may not use every step.

Reaction sequence 1:
(1) GTP => Formamidopyrimidine nucleoside triphosphate. GTP + H2O <=> Formamidopyrimidine nucleoside triphosphate (R00428, EC 3.5.4.16). Catalysed by GTP cyclohydrolase IA: ADCFC_23130.
(2) Formamidopyrimidine nucleoside triphosphate => 2,5-Diaminopyrimidine nucleoside triphosphate. Formamidopyrimidine nucleoside triphosphate + H2O <=> 2,5-Diaminopyrimidine nucleoside triphosphate + Formate (R05046, EC 3.5.4.16). Catalysed by GTP cyclohydrolase IA: ADCFC_23130.
(3) 2,5-Diaminopyrimidine nucleoside triphosphate <=> 2,5-Diamino-6-(5'-triphosphoryl-3',4'-trihydroxy-2'-oxopentyl)-amino-4-oxopyrimidine (R05048, EC 3.5.4.16). Catalysed by GTP cyclohydrolase IA: ADCFC_23130.
(4) 2,5-Diamino-6-(5'-triphosphoryl-3',4'-trihydroxy-2'-oxopentyl)-amino-4-oxopyrimidine => 7,8-Dihydroneopterin 3'-triphosphate. 7,8-Dihydroneopterin 3'-triphosphate + H2O <=> 2,5-Diamino-6-(5'-triphosphoryl-3',4'-trihydroxy-2'-oxopentyl)-amino-4-oxopyrimidine (R04639, EC 3.5.4.16). Catalysed by GTP cyclohydrolase IA: ADCFC_23130.
(5) 7,8-Dihydroneopterin 3'-triphosphate => 6-Carboxy-5,6,7,8-tetrahydropterin. 7,8-Dihydroneopterin 3'-triphosphate + H2O <=> 6-Carboxy-5,6,7,8-tetrahydropterin + Acetaldehyde + Triphosphate (R09959, EC 4.1.2.50). Catalysed by 6-pyruvoyltetrahydropterin/6-carboxytetrahydropterin synthase: ADCFC_08150.
(6) 6-Carboxy-5,6,7,8-tetrahydropterin => 7-Carboxy-7-carbaguanine. 6-Carboxy-5,6,7,8-tetrahydropterin <=> 7-Carboxy-7-carbaguanine + Ammonia (R10002, EC 4.3.99.3). Catalysed by 7-carboxy-7-deazaguanine synthase: xerC_1 (ADCFC_08160).
(7) 7-Carboxy-7-carbaguanine => 7-Cyano-7-carbaguanine. 2 ATP + Ammonia + 7-Carboxy-7-carbaguanine <=> 2 AMP + 2 Diphosphate + 7-Cyano-7-carbaguanine (R09978, EC 6.3.4.20). Catalysed by 7-cyano-7-deazaguanine synthase: mraZ (ADCFC_08170).
(8) 7-Cyano-7-carbaguanine => 7-Aminomethyl-7-carbaguanine. 7-Aminomethyl-7-carbaguanine + 2 NADP+ <=> 7-Cyano-7-carbaguanine + 2 NADPH + 2 H+ (R07605, EC 1.7.1.13). Catalysed by 7-cyano-7-deazaguanine reductase: ADCFC_08190.

Further reactions:
  6-(Hydroxymethyl)-7,8-dihydropterin => Dihydropteroate. 6-(Hydroxymethyl)-7,8-dihydropterin + 4-Aminobenzoate <=> Dihydropteroate + H2O (R03066, EC 2.5.1.15). Catalysed by dihydropteroate synthase: ADCFC_07250.
  6-Hydroxymethyl-7,8-dihydropterin diphosphate => Dihydropteroate. 6-Hydroxymethyl-7,8-dihydropterin diphosphate + 4-Aminobenzoate <=> Diphosphate + Dihydropteroate (R03067, EC 2.5.1.15). Catalysed by dihydropteroate synthase: ADCFC_07250.
  Dihydropteroate => Dihydrofolate. ATP + Dihydropteroate + L-Glutamate <=> ADP + Orthophosphate + Dihydrofolate (R02237, EC 6.3.2.12, 6.3.2.17). Catalysed by dihydrofolate synthase / folylpolyglutamate synthase: rplK (ADCFC_08020).
  GTP => 2,5-Diamino-6-(5-phospho-D-ribosylamino)pyrimidin-4(3H)-one. GTP + 4 H2O <=> Formate + 2,5-Diamino-6-(5-phospho-D-ribosylamino)pyrimidin-4(3H)-one + 2 Orthophosphate (R00425, EC 3.5.4.25). Catalysed by 3,4-dihydroxy 2-butanone 4-phosphate synthase / GTP cyclohydrolase II: ribA (ADCFC_08660), ADCFC_09870.
  7,8-Dihydroneopterin 3'-triphosphate => 6-Pyruvoyltetrahydropterin. 7,8-Dihydroneopterin 3'-triphosphate <=> 6-Pyruvoyltetrahydropterin + Triphosphate (R04286, EC 4.2.3.12). Catalysed by 6-pyruvoyltetrahydropterin/6-carboxytetrahydropterin synthase: ADCFC_08150.
  GTP => (8S)-3',8-Cyclo-7,8-dihydroguanosine 5'-triphosphate. GTP + S-Adenosyl-L-methionine + Reduced acceptor <=> (8S)-3',8-Cyclo-7,8-dihydroguanosine 5'-triphosphate + 5'-Deoxyadenosine + L-Methionine + Acceptor (R09394, EC 4.1.99.22). Catalysed by GTP 3',8-cyclase: ADCFC_09810.
  (8S)-3',8-Cyclo-7,8-dihydroguanosine 5'-triphosphate => Precursor Z. (8S)-3',8-Cyclo-7,8-dihydroguanosine 5'-triphosphate + H2O <=> Precursor Z + Diphosphate (R11372, EC 4.6.1.17). Catalysed by cyclic pyranopterin monophosphate synthase: ADCFC_09820.
  Adenylated molybdopterin => Molybdoenzyme molybdenum cofactor. Adenylated molybdopterin + Molybdate <=> Molybdoenzyme molybdenum cofactor + AMP + H2O (R09735, EC 2.10.1.1). Catalysed by molybdopterin molybdotransferase: moeA (ADCFC_07970).
  Tetrahydrofolate <=> THF-L-glutamate. ATP + Tetrahydrofolate + L-Glutamate <=> ADP + Orthophosphate + THF-L-glutamate (R00942, EC 6.3.2.17). Catalysed by dihydrofolate synthase / folylpolyglutamate synthase: rplK.
  THF-polyglutamate <=> THF-polyglutamate. ATP + THF-polyglutamate(n) + L-Glutamate <=> ADP + Orthophosphate + THF-polyglutamate(n+1) (R04241, EC 6.3.2.17). Catalysed by dihydrofolate synthase / folylpolyglutamate synthase: rplK.

Name of this pathway: Folate biosynthesis - Adlercreutzia hattorii
KEGG pathway ahat00790
Class: Metabolism > Metabolism of cofactors and vitamins

Modules complete in this genome:
  PreQ1 biosynthesis, GTP => 7-Aminomethyl-7-deazaguanine (M00988)
